One subsystem of Minicystis-rosea (paromita98/RECONSTRUCTION-OF-GENOME-SCALE-METABOLIC-MODEL), a genome-scale metabolic model of Minicystis rosea: 6 reactions and 5 genes.

1. 4-Coumarate:CoA ligase (AMP-forming), EC 6.2.1.12
   ATP + CoA + 4-Coumarate -> H+ + AMP + PPi + 4-Coumaroyl-CoA  (cytosol)
   Genes: NZ_CP016211_1_5548395_5550164

2. Caffeate:CoA ligase (AMP-forming), EC 6.2.1.12
   ATP + CoA + Caffeate -> H+ + AMP + PPi + Caffeoyl-CoA  (cytosol)
   Genes: NZ_CP016211_1_5548395_5550164

3. Ferulate:CoA ligase (AMP-forming), EC 6.2.1.12
   ATP + CoA + Ferulate -> H+ + AMP + PPi + Feruloyl-CoA  (cytosol)
   Genes: NZ_CP016211_1_13304001_13305551 or NZ_CP016211_1_4373717_4372296 or NZ_CP016211_1_5282136_5280625 or NZ_CP016211_1_5548395_5550164 or NZ_CP016211_1_8035431_8036960

4. Sinapate:CoA ligase (AMP-forming), EC 6.2.1.12
   ATP + CoA + Sinapate -> H+ + AMP + PPi + Sinapoyl-CoA  (cytosol)
   Genes: NZ_CP016211_1_5548395_5550164

5. trans-Cinnamate:CoA ligase (AMP-forming), EC 6.2.1.12
   ATP + CoA + (E)-Cinnamate -> H+ + AMP + PPi + Cinnamoyl-CoA  (cytosol)
   Genes: NZ_CP016211_1_5548395_5550164

6. 4-coumarate:CoA ligase (AMP-forming), EC 6.2.1.12
   ATP + CoA + 5-Hydroxyferulate -> AMP + PPi + 5-Hydroxyferuloyl-CoA  (cytosol)
   Genes: NZ_CP016211_1_5548395_5550164

Genes: NZ_CP016211_1_5548395_5550164, NZ_CP016211_1_13304001_13305551, NZ_CP016211_1_4373717_4372296, NZ_CP016211_1_5282136_5280625, NZ_CP016211_1_8035431_8036960

Subsystem: trans-caffeate degradation (aerobic)